guanosine ribonucleotides de novo biosynthesis in Chlorella ohadii
Subsystem of Chlorella Ohadii GEM (fayazsoleymani/c_ohadii_GEM), a genome-scale metabolic model of Chlorella ohadii. It holds 4 reactions and 6 genes.
The model file names no subsystems; reactions are grouped by the subsystem or pathway that their identifiers have in BiGG, VMH, KEGG or MetaCyc, so a group may be only a fragment of its pathway.

reaction | equation | compartment | EC | gene rule | PMID
FAD-dependent urate hydroxylase | H+ [mitochondrion] + urate [mitochondrion] + oxygen [mitochondrion] + NADH [mitochondrion] + 3.70487e-05 prot_KAI7840656.1 [0] → (S)-5-hydroxyisourate [mitochondrion] + H2O [mitochondrion] + NAD+ [mitochondrion] | several | 1.14.13.113 | KAI7842155.1 | -
crotonyl-[acyl-carrier-protein] reductase (NADH);crotonyl-[acp] reductase | Crotonyl-ACPs + H+ + NADH → NAD+ + Butanoyl-ACPs | chloroplast | 1.3.1.9 | KAI7843055.1 | -
uracil-DNA glycosylase;uracil DNA glycosylase | DNA-with-Uracils + H2O → uracil + DNA-containing-a-Apyrimidinic-Sites | cytoplasm | 3.2.2.27 | KAI7840706.1 or KAI7846131.1 | -
RXN-14819_r | 6-phospho D-glucono-1,5-lactone + NADH-P-OR-NOP + H+ → D-glucopyranose-6-phosphate + NAD-P-OR-NOP | cytoplasm | 1.1.1.363 | KAI7838852.1 or KAI7846059.1 | -

Genes: KAI7842155.1, KAI7843055.1, KAI7840706.1, KAI7846131.1, KAI7838852.1, KAI7846059.1